Purine nucleoside salvage in Mycetocola reblochoni REB411

Class: Purine metabolism. Proteins placed by automatic annotation (unreviewed entries).

Member: purine-nucleoside phosphorylase (EC 2.4.2.1). Genes: FM119_10500 (A0A1R4JZT0)
  a purine 2'-deoxy-D-ribonucleoside + phosphate = a purine nucleobase + 2-deoxy-alpha-D-ribose 1-phosphate [RHEA:36431]
